# Selenocompound metabolism - Corynebacterium aquatimens
KEGG pathway caqm00450
Organism: Corynebacterium aquatimens (Prokaryotes > Bacteria > Actinomycetota > Corynebacterium)
Projected from a reference pathway through KEGG orthologs, so not all of it need apply to this organism.
Class: Metabolism > Metabolism of other amino acids

## Reactions
- L-Selenocysteine => L-Alanine + Hydrogen selenide. L-Selenocysteine + Reduced acceptor <=> Hydrogen selenide + L-Alanine + Acceptor (R03599, EC 4.4.1.16). Catalysed by cysteine desulfurase / selenocysteine lyase: csd (CAQUA_05545).
- Selenate => Adenylyl selenate. ATP + Selenate <=> Diphosphate + Adenylyl selenate (R04929, EC 2.7.7.4). Catalysed by sulfate adenylyltransferase subunit 1: cysNC (CAQUA_10465); sulfate adenylyltransferase subunit 2: cysD (CAQUA_10470).
- L-Selenocysteine => L-Selenocystathionine. O-Phosphorylhomoserine + L-Selenocysteine <=> L-Selenocystathionine + Orthophosphate (R04944, EC 2.5.1.48). Catalysed by cystathionine gamma-synthase: metB (CAQUA_02685).
- L-Selenocystathionine => Selenohomocysteine. L-Selenocystathionine + H2O <=> Selenohomocysteine + Ammonia + Pyruvate (R04941, EC 4.4.1.13). Catalysed by cysteine-S-conjugate beta-lyase: patB (CAQUA_03220).
- Selenohomocysteine => L-Selenomethionine. Selenohomocysteine + 5-Methyltetrahydropteroyltri-L-glutamate <=> L-Selenomethionine + Tetrahydropteroyltri-L-glutamate (R09365, EC 2.1.1.14). Catalysed by 5-methyltetrahydropteroyltriglutamate--homocysteine methyltransferase: metE (CAQUA_00305).
- L-Selenomethionine => Selenomethionyl-tRNA(Met). ATP + L-Selenomethionine + tRNA(Met) <=> AMP + Diphosphate + Selenomethionyl-tRNA(Met) (R04773, EC 6.1.1.10). Catalysed by methionyl-tRNA synthetase: metG (CAQUA_08015).
- L-Selenocysteine => L-Selenocystathionine. O-Succinyl-L-homoserine + L-Selenocysteine <=> L-Selenocystathionine + Succinate (R04946, EC 2.5.1.48). Catalysed by cystathionine gamma-synthase: metB.
- Selenite => Hydrogen selenide. Hydrogen selenide + 3 NADP+ + 3 H2O <=> Selenite + 3 NADPH + 5 H+ (R03596, EC 1.8.1.9). Catalysed by thioredoxin reductase (NADPH): trxB (CAQUA_11290).
- Methylselenic acid => Methaneselenol. 2 NADPH + 2 H+ + Methylselenic acid <=> 2 NADP+ + 2 H2O + Methaneselenol (R09372, EC 1.8.1.9). Catalysed by thioredoxin reductase (NADPH): trxB.
